L-methionine biosynthesis via de novo pathway in Daphoenositta chrysoptera

Class: Amino-acid biosynthesis. Proteins placed by automatic annotation (unreviewed entries).

Sub-pathway: L-methionine from L-homocysteine (MetH route)
Step 1 of 1: methionine synthase (EC 2.1.1.13). Genes: Mtr_0 (DAPCHR_R13017, A0A7K6F819)
  (6S)-5-methyl-5,6,7,8-tetrahydrofolate + L-homocysteine = (6S)-5,6,7,8-tetrahydrofolate + L-methionine [RHEA:11172]

Not placed at a step:
Other members. Genes: Bhmt (DAPCHR_R05544, A0A7K6FIG8)
